ascorbate glutathione cycle

Organism: Zea mays Ky21
Source: MaizeGDB_E2P2_Ky21 E2P2 pathway table (computationally predicted pathway/genome database)

Identifier: PWY-2261
Synonyms: hydrogen peroxide detoxification
Pathway class: Reactive Oxygen Species Degradation
Evidence in the reference record: computational

Summary (from the reference record of this pathway):
Many metabolic processes, including respiration, photosynthetic electron transport and oxidation of glycolate in photorespiration, generate active oxygen species such as singleton oxygen and hydrogen peroxide. The toxic singleton oxygen and hydrogen peroxide can damage membrane lipids and certain enzymes and thus interrupt the cell function. The ascorbate-glutathione cycle scavenges hydrogen peroxide. In this cycle, ascorbate and glutathione are not consumed. They transfer reducing power from NADPH and reduce hydrogen peroxide to H2O. Hydrogen peroxide is reduced to H2O by ascorbate peroxidase using ascorbate, which generates monodehydroascorbate. Monodehydroascorbate is a radical. It can be reduced to ascorbate by monodehydroascorbate reductase. If not reduced rapidly, monodehydroascorbate is disproportionated into ascorbate and dehydroascorbate. Dehydroascorbate is reduced to ascorbate by dehydroascorbate reductase using reduced glutathione as the reducing agent. Oxidized glutathione is in-turn reduced by glutathione reductase using NADPH. The ascorbate-glutathione cycle presents in at least four different subcellular locations including the cytosol, chloroplast, mitochondrion and peroxisome. Studies of the Arabidopsis enzymes of the pathway show that the same set of enzymes, including ascorbate peroxidase, monodehydroascorbate reductase and glutathione reductase, are dual targeted to chloroplast and mitochondrion[PMID 12954611].

Steps:
1. dehydroascorbate + 2 glutathione => L-ascorbate + glutathione disulfide (EC 1.8.5.1; 1.8.5.1-RXN)
   enzyme: glutathione dehydrogenase (ascorbate), encoded by Zm00031ab098260, Zm00031ab125040, Zm00031ab163150, Zm00031ab169220, Zm00031ab171770, Zm00031ab277250, Zm00031ab290610, Zm00031ab295210, Zm00031ab351380, Zm00031ab368920, Zm00031ab370030, Zm00031ab409540, Zm00031ab427510, Zm00031ab427550
   follows step 4
2. 2 L-ascorbate + hydrogen peroxide + 2 H+ => 2 monodehydroascorbate radical + 2 H2O (EC 1.11.1.11; RXN-3521)
   no enzyme is linked to this step in the database
   follows step 3
3. H+ + 2 monodehydroascorbate radical + NADPH => 2 L-ascorbate + NADP+ + 2 H+ (EC 1.6.5; RXN-3522)
   no enzyme is linked to this step in the database
4. 2 monodehydroascorbate radical => L-ascorbate + dehydroascorbate + 2 H+ (RXN-3523; spontaneous)
   follows step 2

Genes (14): Zm00031ab098260, Zm00031ab125040, Zm00031ab163150, Zm00031ab169220, Zm00031ab171770, Zm00031ab277250, Zm00031ab290610, Zm00031ab295210, Zm00031ab351380, Zm00031ab368920, Zm00031ab370030, Zm00031ab409540, Zm00031ab427510, Zm00031ab427550
